Path2Models BMID000000141739: Aminoacyl-tRNA biosynthesis
Organism: Coprinopsis cinerea (strain Okayama-7 / 130 / ATCC MYA-4618 / FGSC 9003)
24 reactions and 34 genes.
The model assigns no subsystems; reactions are grouped by the KEGG pathway of their KEGG reaction, so a group may be only a fragment of its pathway. Arrows are two-way because the pipeline did not curate directions.

reaction | equation | compartment | EC | gene rule | PMID
MNXR55425_i: 10-Formyltetrahydrofolate:L-methionyl-tRNA N-formyltransferase | (6S)-5,6,7,8-tetrahydrofolate + N-formylmethionyl-tRNA(fMet) <=> 10-formyltetrahydrofolate(2-) + Met-tRNA(Met) | intracellular | 2.1.2.9 | CC1G_02439 | -
MNXR48613_i: L-Methionine:tRNAMet ligase (AMP-forming) | H(+) + diphosphate(3-) + AMP + Met-tRNA(Met) <=> ATP + L-methionine zwitterion + tRNA(Met) | intracellular | 6.1.1.10 | CC1G_06322 or CC1G_07912 | -
MNXR55176_i: L-Cysteine:tRNA(Cys) ligase (AMP-forming) | H(+) + ATP + L-cysteine zwitterion + tRNA(Cys) <=> diphosphate(3-) + AMP + L-cysteinyl-tRNA(Cys) | intracellular | 6.1.1.16 | CC1G_03242 or CC1G_14214 | -
MNXR48752_i: L-glutamate:tRNA(Glu) ligase (AMP-forming) | ATP + L-glutamate + tRNA(Glu) <=> diphosphate(3-) + AMP + L-glutamyl-tRNA(Glu) | intracellular | 6.1.1.17, 6.1.1.24 | CC1G_01078 or CC1G_02878 | -
MNXR59559_i: Glu-tRNA(Gln):L-glutamine amido-ligase(ADP-forming) | H2O + ATP + L-glutamine zwitterion + L-glutamyl-tRNA(Glu) <=> 2 H(+) + ADP + L-glutamate + Gln-tRNA(Gln) + phosphate | intracellular | 6.3.5.7 | CC1G_00798 or CC1G_14703 | -
MNXR35885_i: L-Glutamine:tRNA(Gln) ligase (AMP-forming) | H(+) + diphosphate(3-) + AMP + Gln-tRNA(Gln) <=> ATP + L-glutamine zwitterion + tRNA(Gln) | intracellular | 6.1.1.18 | CC1G_01376 | -
MNXR36000_i: Asp-tRNA(Asn):L-glutamine amido-ligase (ADP-forming) | H2O + ATP + L-glutamine zwitterion + L-aspartyl-tRNA(Asn) <=> 2 H(+) + ADP + L-glutamate + Asn-tRNA(Asn) + phosphate | intracellular | 6.3.5.6 | CC1G_00798 or CC1G_14703 | -
MNXR48605_i: L-Asparagine:tRNA(Asn) ligase (AMP-forming) | H(+) + diphosphate(3-) + AMP + Asn-tRNA(Asn) <=> L-asparagine zwitterion + ATP + tRNA(Asn) | intracellular | 6.1.1.22 | CC1G_04635 or CC1G_08521 | -
MNXR48610_i: L-Isoleucine:tRNA(Ile) ligase (AMP-forming) | H(+) + diphosphate(3-) + AMP + L-isoleucyl-tRNA(Ile) <=> L-isoleucine zwitterion + ATP + tRNA(Ile) | intracellular | 6.1.1.5 | CC1G_03229 or CC1G_05258 | -
MNXR48609_i: L-Histidine:tRNA(His) ligase (AMP-forming) | H(+) + diphosphate(3-) + AMP + L-histidyl-tRNA(His) <=> L-histidine zwitterion + ATP + tRNA(His) | intracellular | 6.1.1.21 | CC1G_13798 | -
MNXR48614_i: L-Phenylalanine:tRNA(Ala) ligase (AMP-forming) | H(+) + diphosphate(3-) + AMP + L-phenylalanyl-tRNA(Phe) <=> ATP + tRNA(Phe) + L-phenylalanine | intracellular | 6.1.1.20 | CC1G_00412 or CC1G_00417 or CC1G_04241 | -
MNXR48603_i: L-Arginine:tRNA(Arg) ligase (AMP-forming) | 2 H(+) + diphosphate(3-) + AMP + Arg-tRNA(Arg) <=> ATP + L-argininium(1+) + tRNA(Arg) | intracellular | 6.1.1.19 | CC1G_07174 | -
MNXR48608_i: glycine:tRNA(Gly) ligase (AMP-forming) | H(+) + diphosphate(3-) + AMP + glycyl-tRNA(Gly) <=> glycine + ATP + tRNA(Gly) | intracellular | 6.1.1.14 | CC1G_11478 | -
MNXR55086_i: L-Aspartate:tRNA(Asp) ligase (AMP-forming) | ATP + L-aspartate(1-) + tRNA(Asp) <=> diphosphate(3-) + AMP + L-aspartyl-tRNA(Asn) | intracellular | 6.1.1.12, 6.1.1.23 | CC1G_00090 or CC1G_06749 | -
MNXR48615_i: L-Serine:tRNA(Ser) ligase (AMP-forming) | H(+) + diphosphate(3-) + AMP + L-seryl-tRNA(Ser) <=> ATP + L-serine + tRNA(Ser) | intracellular | 6.1.1.11 | CC1G_01802 or CC1G_06927 | -
MNXR60695_i: L-serine:tRNASec ligase (AMP-forming) | H(+) + ATP + L-serine + tRNA(Sec) <=> diphosphate(3-) + AMP + L-seryl-tRNA(Sec) | intracellular | 6.1.1.11 | CC1G_01802 or CC1G_06927 | -
MNXR50045_i: L-Valine:tRNAVal ligase (AMP-forming) | H(+) + diphosphate(3-) + AMP + L-valyl-tRNA(Val) <=> L-valine zwitterion + ATP + tRNA(Val) | intracellular | 6.1.1.9 | CC1G_00124 | -
MNXR39686_i: L-Alanine:tRNA(Ala) ligase (AMP-forming) | H(+) + diphosphate(3-) + AMP + Ala-tRNA(Ala) <=> ATP + L-alanine zwitterion + tRNA(Ala) | intracellular | 6.1.1.7 | CC1G_11540 | -
MNXR55679_i: L-Lysine:tRNALys ligase (AMP-forming) | H(+) + ATP + L-lysinium(1+) + MNXM95609 <=> diphosphate(3-) + AMP + L-lysyl-tRNA(Lys) | intracellular | 6.1.1.6 | CC1G_02312 | -
MNXR48611_i: L-Leucine:tRNA(Leu) ligase (AMP-forming) | H(+) + diphosphate(3-) + AMP + Leu-tRNA(Leu) <=> L-leucine zwitterion + ATP + tRNA(Leu) | intracellular | 6.1.1.4 | CC1G_11878 | -
MNXR48616_i: L-Threonine:tRNA(Thr) ligase (AMP-forming) | H(+) + diphosphate(3-) + AMP + L-threonyl-tRNA(Thr) <=> L-threonine zwitterion + ATP + tRNA(Thr) | intracellular | 6.1.1.3 | CC1G_12107 | -
MNXR48617_i: L-Tryptophan -tRNA(Trp) ligase (AMP-forming) | H(+) + diphosphate(3-) + AMP + L-tryptophyl-tRNA(Trp) <=> ATP + tRNA(Trp) + L-tryptophan zwitterion | intracellular | 6.1.1.2 | CC1G_05085 or CC1G_09192 | -
MNXR39679_i: L-Tyrosine:tRNA(Tyr) ligase (AMP-forming) | H(+) + diphosphate(3-) + AMP + L-tyrosyl-tRNA(Tyr) <=> ATP + L-tyrosine zwitterion + tRNA(Tyr) | intracellular | 6.1.1.1 | CC1G_02632 or CC1G_06856 | -
MNXR39691_i: L-proline:tRNA(Pro) ligase (AMP-forming) | H(+) + diphosphate(3-) + AMP + L-prolyl-tRNA(Pro) <=> L-proline + ATP + tRNA(Pro) | intracellular | 6.1.1.15 | CC1G_05260 | -